# Influenza A - Chamaea fasciata (wrentit)
KEGG pathway cfai05164
Organism: Chamaea fasciata (wrentit) (Eukaryotes > Animals > Birds > Passeriformes)
Derived from the reference map by orthology, which does not show that the pathway is active here.
Only part of this genome's gene assignments is listed here.
Class: Human Diseases > Infectious disease: viral

Influenza is a contagious respiratory disease caused by influenza virus infection. Influenza A virus is responsible for both annual seasonal epidemics and periodic worldwide pandemics. Novel strains that cause pandemics arise from avian influenza virus by genetic reassortment among influenza viruses and two surface glycoproteins HA and NA form the basis of serologically distinct virus types. The innate immune system recognizes invaded virus through multiple mechanisms. Viral non-structural NS1 protein is a multifunctional virulence factor that interfere IFN-mediated antiviral response. It inhibits IFN production by blocking activation of transcription factors such as NF-kappa B and IRF3. NS1 further inhibits the activation of IFN-induced antiviral genes. PB1-F2 protein is another virulence factor that induce apoptosis of infected cells, which results in life-threatening bronchiolitis.

## Interactions and regulation (reference wiring, genes placed by orthology)
DNAJB1 inhibits DNAJC3.
TRIM25 activates RIGI by ubiquitination.
RIGI activates MAVS.
MAVS indirectly activates CHUK group (CHUK, IKBKB, IKBKG, 136304223 [IKBKB]).
MAVS activates TRAF3.
CHUK group phosphorylates NFKBIA.
NFKBIA dissociates from NFKB1/RELA.
NFKB1/RELA induces expression of 136302741 [IL1B], IL6, IL12B/136290837 [IL12B] and 136299847 [CCL5].
TRAF3 activates TBK1.
IFIH1 activates MAVS.
MYD88 activates IRAK4.
IRAK4 activates CHUK/IKBKB/136304223 [IKBKB] and CHUK.
CHUK/IKBKB/136304223 [IKBKB] phosphorylates NFKBIA.
IFNG activates IFNGR1.
IFNGR1 binds JAK1/JAK2.
JAK1/JAK2 activates STAT1 by phosphorylation.
IFNAR2 binds JAK1.
JAK1 activates STAT1 by phosphorylation.
SOCS3 inhibits STAT1.
PIK3R1 group (PIK3R1, PIK3R3, PIK3R2, PIK3CA, PIK3CB, PIK3CD) activates Phosphatidylinositol-3,4,5-trisphosphate.
Phosphatidylinositol-3,4,5-trisphosphate activates AKT3/AKT1/AKT2.
RSAD2 inhibits FDPS.
BID activates BAK1.
BAK1 activates CYCS.
CYCS activates CASP9.
CASP9 activates CASP3.
APAF1 activates CASP9.
PRKCA indirectly activates RAF1.
RAF1 activates MAP2K1/MAP2K2 by phosphorylation.
MAP2K1/MAP2K2 activates MAPK1 by phosphorylation.

## Genes
FDPS (136303154): farnesyl diphosphate synthase [K00787; EC 2.5.1.1, 2.5.1.10]
PIK3CA (136295174): phosphatidylinositol-4,5-bisphosphate 3-kinase catalytic subunit alpha/beta/delta [K00922; EC 2.7.1.153]
PIK3CB (136295427): phosphatidylinositol-4,5-bisphosphate 3-kinase catalytic subunit alpha/beta/delta [K00922; EC 2.7.1.153]
PIK3CD (136300494): phosphatidylinositol-4,5-bisphosphate 3-kinase catalytic subunit alpha/beta/delta [K00922; EC 2.7.1.153]
PLG (136286955): plasminogen [K01315; EC 3.4.21.7]
APAF1 (136289525): apoptotic protease-activating factor [K02084]
CASP3 (136291142): caspase 3 [K02187; EC 3.4.22.56]
NFKB1 (136291333): nuclear factor NF-kappa-B p105 subunit [K02580]
PIK3R1 (136288279): phosphoinositide-3-kinase regulatory subunit alpha/beta/delta [K02649]
PIK3R3 (136294716): phosphoinositide-3-kinase regulatory subunit alpha/beta/delta [K02649]
PIK3R2 (136302255): phosphoinositide-3-kinase regulatory subunit alpha/beta/delta [K02649]
PRKCA (136299049): classical protein kinase C alpha type [K02677; EC 2.7.11.13]
TNFRSF1A (136284866): tumor necrosis factor receptor superfamily member 1A [K03158]
TRADD (136295761): tumor necrosis factor receptor type 1-associated DEATH domain protein [K03171]
TRAF3 (136292730): TNF receptor-associated factor 3 [K03174]
EIF2S1 (136292490): translation initiation factor 2 subunit 1 [K03237]
RAF1 (136296399): RAF proto-oncogene serine/threonine-protein kinase [K04366; EC 2.7.11.1]
MAP2K1 (136297108): mitogen-activated protein kinase kinase 1 [K04368; EC 2.7.12.2]
MAP2K2 (136302308): mitogen-activated protein kinase kinase 2 [K04369; EC 2.7.12.2]
MAPK1 (136298879): mitogen-activated protein kinase 1/3 [K04371; EC 2.7.11.24]
FASLG (136294892): tumor necrosis factor ligand superfamily member 6 [K04389]
CASP9 (136300618): caspase 9 [K04399; EC 3.4.22.62]
JAK2 (136288090): Janus kinase 2 [K04447; EC 2.7.10.2]
AKT3 (136286681): RAC serine/threonine-protein kinase [K04456; EC 2.7.11.1]
AKT1 (136292761): RAC serine/threonine-protein kinase [K04456; EC 2.7.11.1]
AKT2 (136305428): RAC serine/threonine-protein kinase [K04456; EC 2.7.11.1]
CHUK (136294195): inhibitor of nuclear factor kappa-B kinase subunit alpha [K04467; EC 2.7.11.10]
EP300 (136289921): E1A/CREB-binding protein [K04498; EC 2.3.1.48]
CREBBP (136297976): E1A/CREB-binding protein [K04498; EC 2.3.1.48]
136302741: interleukin 1 beta [K04519]
IFNG (136290192): interferon gamma [K04687]
SOCS3 (136299037): suppressor of cytokine signaling 3 [K04696]
TNFSF10 (136295264): tumor necrosis factor ligand superfamily member 10 [K04721]
BID (136289958): BH3 interacting domain death agonist [K04726]
MYD88 (136299628): myeloid differentiation primary response protein MyD88 [K04729]
IRAK4 (136289380): interleukin-1 receptor-associated kinase 4 [K04733; EC 2.7.11.1]
NFKBIA (136292556): NF-kappa-B inhibitor alpha [K04734]
RELA (136304712): transcription factor p65 [K04735]
IFNAR2 (136285715): interferon receptor 2 [K05131]
IFNGR1 (136286869): interferon gamma receptor 1 [K05132]
TLR3 (136291126): toll-like receptor 3 [K05401]
IL6 (136296644): interleukin 6 [K05405]
TBK1 (136289410): TANK-binding kinase 1 [K05410; EC 2.7.11.10]
136290837: interleukin 12B [K05425]
IL12B (136297462): interleukin 12B [K05425]
IL18 (136300779): interleukin 18 [K05482]
136296923: actin beta/gamma 1 [K05692]
ACTB (136298031): actin beta/gamma 1 [K05692]
ACTG1 (136299000): actin beta/gamma 1 [K05692]
VDAC1 (136297287): voltage-dependent anion channel protein 1 [K05862]
SLC25A6 (136285383): solute carrier family 25 (mitochondrial adenine nucleotide translocator), member 4/5/6/31 [K05863]
SLC25A5 (136288978): solute carrier family 25 (mitochondrial adenine nucleotide translocator), member 4/5/6/31 [K05863]
SLC25A4 (136291136): solute carrier family 25 (mitochondrial adenine nucleotide translocator), member 4/5/6/31 [K05863]
IKBKB (136302731): inhibitor of nuclear factor kappa-B kinase subunit beta [K07209; EC 2.7.11.10]
136304223: inhibitor of nuclear factor kappa-B kinase subunit beta [K07209; EC 2.7.11.10]
IKBKG (136303655): inhibitor of nuclear factor kappa-B kinase subunit gamma [K07210]
RAB11A (136297032): Ras-related protein Rab-11A [K07904]
136303165: Ras-related protein Rab-11A [K07904]
CIITA (136297836): MHC class II transactivator [K08060; EC 2.7.11.1]
CYCS (136296446): cytochrome c [K08738]
DNAJB1 (136304769): DnaJ homolog subfamily B member 1 [K09507]
DNAJC3 (136285326): DnaJ homolog subfamily C member 3 [K09523]
TMPRSS2 (136285667): transmembrane protease serine 2 [K09633; EC 3.4.21.122]
TMPRSS4 (136300863): transmembrane protease serine 4 [K09635; EC 3.4.21.-]
CCND3 (136300956): G1/S-specific cyclin-D3 [K10152]
TRIM25 (136299303): tripartite motif-containing protein 25 [K10652; EC 2.3.2.27]
JAK1 (136294823): Janus kinase 1 [K11217; EC 2.7.10.2]
STAT1 (136293164): signal transducer and activator of transcription 1 [K11220]
136299847: C-C motif chemokine 5 [K12499]
RIGI (136288409): ATP-dependent RNA helicase DDX58 [K12646; EC 5.6.2.6]
IFIH1 (136293358): interferon-induced helicase C domain-containing protein 1 [K12647; EC 5.6.2.6]
MAVS (136290858): mitochondrial antiviral-signaling protein [K12648]
NLRX1 (136300805): NLR family member X1 [K12653]
ADAR (136302966): double-stranded RNA-specific adenosine deaminase [K12968; EC 3.5.4.37]
BAK1 (136301154): Bcl-2 homologous antagonist/killer [K14021]
136305994: nuclear RNA export factor [K14284]
NXT2 (136300244): NTF2-related export protein 1/2 [K14285]
XPO1 (136286369): exportin-1 [K14290]
RAE1 (136298291): mRNA export factor [K14298]
PABPN1L (136295734): polyadenylate-binding protein 2 [K14396]
CPSF4 (136297969): cleavage and polyadenylation specificity factor subunit 4 [K14404]
136285666: interferon-induced GTP-binding protein Mx [K14754]
KPNA5 (136287034): importin subunit alpha-6/7 [K15042]
KPNA6 (136301569): importin subunit alpha-6/7 [K15042]
KPNA7 (136297929): importin subunit alpha-1/8 [K15043]
KPNA2 (136299050): importin subunit alpha-1/8 [K15043]
RSAD2 (136287846): radical S-adenosyl methionine domain-containing protein 2 [K15045]
PRKCB (136297915): classical protein kinase C beta type [K19662; EC 2.7.11.13]
KPNA1 (136284956): importin subunit alpha-5 [K23940]
